Metabolism of serotonin

Organism: Drosophila melanogaster
Source: Reactome R-DME-380612; GO: serotonin catabolic process (GO:0042429)

Inferred computationally, by protein orthology, from the curated human pathway; names of forms and residue numbers follow that pathway's proteins.

Part of: Clearance of seratonin

Steps:

Reaction 1: 5-hydroxyindole acetaldehyde to 5-hydroxyindole acetic acid
Reaction: NAD + HIALD → NADH + HIAA + H+
Location: mitochondrial matrix
Enzyme or catalyst: ALDH2 tetramer, aldehyde dehydrogenase (NAD+) activity (EC 1.2.1.3)
Where:
  HIALD = (5-hydroxyindol-3-yl)acetaldehyde
  HIAA = (5-hydroxyindol-3-yl)acetic acid
  ALDH2 tetramer = complex of 4 Aldh(18-517)
Evidence (PubMed): 8778744, 17010132

Participating genes (1): Aldh